Iron-sulfur cluster biosynthesis in Aaosphaeria arxii CBS 175.79

Class: Cofactor biosynthesis. Proteins placed by automatic annotation (unreviewed entries).

Other members. Genes: BU24DRAFT_353000 (A0A6A5XH87)
